Peptidoglycan biosynthesis in Prochlorococcus marinus str. MIT 9301

Class: Cell wall biogenesis. Proteins placed by automatic annotation (unreviewed entries).

Member: UDP-N-acetylmuramate dehydrogenase (EC 1.3.1.98). Genes: murB (P9301_00201, A3PA68)
  UDP-N-acetyl-alpha-D-muramate + NADP(+) = UDP-N-acetyl-3-O-(1-carboxyvinyl)-alpha-D-glucosamine + NADPH + H(+) [RHEA:12248]
Member: glutamate racemase (EC 5.1.1.3). Genes: murI (P9301_06431, A3PBZ1)
  L-glutamate = D-glutamate [RHEA:12813]
Member: UDP-N-acetylmuramoyl-L-alanine--D-glutamate ligase (EC 6.3.2.9). Genes: murD (P9301_15511, A3PEJ9)
  UDP-N-acetyl-alpha-D-muramoyl-L-alanine + D-glutamate + ATP = UDP-N-acetyl-alpha-D-muramoyl-L-alanyl-D-glutamate + ADP + phosphate + H(+) [RHEA:16429]
Member: UDP-N-acetylmuramate--L-alanine ligase (EC 6.3.2.8). Genes: murC (P9301_00211, A3PA69)
  UDP-N-acetyl-alpha-D-muramate + L-alanine + ATP = UDP-N-acetyl-alpha-D-muramoyl-L-alanine + ADP + phosphate + H(+) [RHEA:23372]
Member: UDP-N-acetylmuramoyl-L-alanyl-D-glutamate--2,6-diaminopimelate ligase (EC 6.3.2.13). Genes: murE (P9301_04321, A3PBD0)
  UDP-N-acetyl-alpha-D-muramoyl-L-alanyl-D-glutamate + meso-2,6-diaminopimelate + ATP = UDP-N-acetyl-alpha-D-muramoyl-L-alanyl-gamma-D-glutamyl-meso-2,6-diaminopimelate + ADP + phosphate + H(+) [RHEA:23676]
Member: peptidoglycan glycosyltransferase (EC 2.4.99.28). Genes: rodA (P9301_17711, A3PF69)
  [GlcNAc-(1->4)-Mur2Ac(oyl-L-Ala-gamma-D-Glu-L-Lys-D-Ala-D-Ala)](n)-di-trans,octa-cis-undecaprenyl diphosphate + beta-D-GlcNAc-(1->4)-Mur2Ac(oyl-L-Ala-gamma-D-Glu-L-Lys-D-Ala-D-Ala)-di-trans,octa-cis-undecaprenyl diphosphate = [GlcNAc-(1->4)-Mur2Ac(oyl-L-Ala-gamma-D-Glu-L-Lys-D-Ala-D-Ala)](n+1)-di-trans,octa-cis-undecaprenyl diphosphate + di-trans,octa-cis-undecaprenyl diphosphate + H(+) [RHEA:23708]
Member: UDP-N-acetylmuramoyl-tripeptide--D-alanyl-D-alanine ligase (EC 6.3.2.10). Genes: murF (P9301_06361, A3PBY4)
  D-alanyl-D-alanine + UDP-N-acetyl-alpha-D-muramoyl-L-alanyl-gamma-D-glutamyl-meso-2,6-diaminopimelate + ATP = UDP-N-acetyl-alpha-D-muramoyl-L-alanyl-gamma-D-glutamyl-meso-2,6-diaminopimeloyl-D-alanyl-D-alanine + ADP + phosphate + H(+) [RHEA:28374]
